One subsystem of Path2Models BMID000000142423, a genome-scale metabolic model of Candidatus Blochmannia chromaiodes str. 640: 14 reactions and 14 genes.
The model assigns no subsystems; reactions are grouped by the KEGG pathway of their KEGG reaction, so a group may be only a fragment of its pathway. Arrows are two-way because the pipeline did not curate directions.

- H(+) + H(+) + pyruvate + Thiamine diphosphate <=> CO(2) + 2-Hydroxyethyl-ThPP in the intracellular. pyruvate:thiamin diphosphate acetaldehydetransferase (decarboxylating) (EC 1.2.4.1, 2.2.1.6, 4.1.1.1), encoded by BCHRO640_159 or BCHRO640_635 or BCHRO640_636 or BCHRO640_157 or BCHRO640_158.
- H(+) + [Dihydrolipoyllysine-residue acetyltransferase] S-acetyldihydrolipoyllysine + Thiamine diphosphate <=> 2-Hydroxyethyl-ThPP + Enzyme N6-(lipoyl)lysine in the intracellular. R03270 (EC 1.2.4.1), encoded by BCHRO640_159 or BCHRO640_157 or BCHRO640_158.
- H(+) + NADH(2-) + Enzyme N6-(lipoyl)lysine <=> dihydrolipoylprotein + NAD(+) in the intracellular. enzyme N6-(dihydrolipoyl)lysine:NAD+ oxidoreductase (EC 1.8.1.4), encoded by BCHRO640_157 or BCHRO640_350 or BCHRO640_351 or BCHRO640_158 or BCHRO640_159.
- dihydrolipoylprotein + acetyl-CoA(4-) <=> CoA + [Dihydrolipoyllysine-residue acetyltransferase] S-acetyldihydrolipoyllysine in the intracellular. acetyl-CoA:enzyme N6-(dihydrolipoyl)lysine S-acetyltransferase (EC 2.3.1.12), encoded by BCHRO640_158 or BCHRO640_157 or BCHRO640_159.
- dihydrolipoylprotein + succinyl-CoA(5-) <=> CoA + [Dihydrolipoyllysine-residue succinyltransferase] S-succinyldihydrolipoyllysine in the intracellular. succinyl-CoA:enzyme N6-(dihydrolipoyl)lysine S-succinyltransferase (EC 2.3.1.61), encoded by BCHRO640_351 or BCHRO640_157 or BCHRO640_350.
- [Dihydrolipoyllysine-residue succinyltransferase] S-succinyldihydrolipoyllysine + Thiamine diphosphate <=> 3-Carboxy-1-hydroxypropyl-ThPP + Enzyme N6-(lipoyl)lysine in the intracellular. R03316 (EC 1.2.4.2), encoded by BCHRO640_350 or BCHRO640_157 or BCHRO640_351.
- 2 H(+) + 2-oxoglutarate + Thiamine diphosphate <=> CO(2) + 3-Carboxy-1-hydroxypropyl-ThPP in the intracellular. R00621 (EC 1.2.4.2), encoded by BCHRO640_350 or BCHRO640_157 or BCHRO640_351.
- H(+) + CO(2) + reduced ferredoxin + acetyl-CoA(4-) <=> CoA + oxidized ferredoxin + pyruvate in the intracellular. pyruvate:ferredoxin 2-oxidoreductase (CoA-acetylating) (EC 1.2.7.-, 1.2.7.1), encoded by BCHRO640_157 or BCHRO640_158 or BCHRO640_159.
- 2 H(+) + CO(2) + 2 reduced ferredoxin + succinyl-CoA(5-) <=> CoA + 2 oxidized ferredoxin + 2-oxoglutarate in the intracellular. 2-oxoglutarate:ferredoxin oxidoreductase (decarboxylating) (EC 1.2.7.3), encoded by BCHRO640_157 or BCHRO640_350 or BCHRO640_351.
- ADP + phosphate + succinyl-CoA(5-) <=> CoA + succinate(2-) + ATP in the intracellular. Succinate:CoA ligase (ADP-forming) (EC 6.2.1.4, 6.2.1.5), encoded by BCHRO640_352 or BCHRO640_353.
- H(+) + CoA + succinate(2-) + GTP <=> GDP(2-) + phosphate + succinyl-CoA(5-) in the intracellular. Succinate:CoA ligase (GDP-forming) (EC 6.2.1.4), encoded by BCHRO640_352 or BCHRO640_353.
- H(+) + phosphate + IDP + succinyl-CoA(5-) <=> CoA + succinate(2-) + ITP(3-) in the intracellular. Succinate:CoA ligase (IDP-forming) (EC 6.2.1.4), encoded by BCHRO640_352 or BCHRO640_353.
- succinate(2-) + Ubiquinone <=> Ubiquinol + fumarate(2-) in the intracellular. Succinate:ubiquinone oxidoreductase (EC 1.3.5.1), encoded by BCHRO640_346 or BCHRO640_347 or BCHRO640_348 or BCHRO640_349.
- H2O + fumarate(2-) <=> (S)-malate in the intracellular. (S)-malate hydro-lyase (fumarate-forming) (EC 4.2.1.2), encoded by BCHRO640_395.

Subsystem: Citrate cycle (TCA cycle)